Pectin degradation in Parabacteroides gordonii MS-1 = DSM 23371

Class: Glycan metabolism. Proteins placed by automatic annotation (unreviewed entries).

Sub-pathway: 2-dehydro-3-deoxy-D-gluconate from pectin
Step 4 of 5: 5-dehydro-4-deoxy-D-glucuronate isomerase (EC 5.3.1.17). Genes: kduI (HMPREF1536_01096, A0A0F5JM78)
  5-dehydro-4-deoxy-D-glucuronate = 3-deoxy-D-glycero-2,5-hexodiulosonate [RHEA:23896]
